# Other glycan degradation - Trichoplusia ni (cabbage looper)
KEGG pathway tnl00511
Organism: Trichoplusia ni (cabbage looper) (Eukaryotes > Animals > Insects > Lepidoptera)
Genes are placed on KEGG's reference pathway by orthology. The organism may not use every step.
Class: Metabolism > Glycan biosynthesis and metabolism

## Genes
Hexo1 (113497289): chitooligosaccharidolytic beta-N-acetylglucosaminidase [K12373; EC 3.2.1.52]
GlcNAcase3 (113498601): beta-hexosaminidase subunit beta-like isoform X1 [K12373; EC 3.2.1.52]
113499083: beta-hexosaminidase subunit beta-like [K12373; EC 3.2.1.52]
Hexo2 (113501111): chitooligosaccharidolytic beta-N-acetylglucosaminidase isoform X1 [K12373; EC 3.2.1.52]
113494786: hexosaminidase D-like [K14459; EC 3.2.1.52]
113495382: hexosaminidase D-like [K14459; EC 3.2.1.52]
113505204: probable beta-hexosaminidase fdl [K20730; EC 3.2.1.52]
FDL (113505283): probable beta-hexosaminidase fdl [K20730; EC 3.2.1.52]
113505662: probable beta-hexosaminidase fdl [K20730; EC 3.2.1.52]
113495720: alpha-mannosidase 2-like [K01191; EC 3.2.1.24]
alpha-Man-IIb (113496200): alpha-mannosidase 2 [K01191; EC 3.2.1.24]
113491645: lysosomal alpha-mannosidase-like isoform X1 [K12311; EC 3.2.1.24]
113491668: lysosomal alpha-mannosidase-like isoform X1 [K12311; EC 3.2.1.24]
113491671: lysosomal alpha-mannosidase-like [K12311; EC 3.2.1.24]
113498837: lysosomal alpha-mannosidase-like [K12311; EC 3.2.1.24]
113508683: lysosomal alpha-mannosidase-like [K12311; EC 3.2.1.24]
113504733: beta-mannosidase-like [K01192; EC 3.2.1.25]
113506721: beta-mannosidase-like [K01192; EC 3.2.1.25]
ENGase (113508089): uncharacterized protein LOC113508089 [K01227; EC 3.2.1.96]
113504287: LOW QUALITY PROTEIN: alpha-L-fucosidase-like [K01206; EC 3.2.1.51]
Fuca (113504563): alpha-L-fucosidase-like [K01206; EC 3.2.1.51]
113507282: N(4)-(Beta-N-acetylglucosaminyl)-L-asparaginase- like [K01444; EC 3.5.1.26]
113503016: glucosylceramidase-like [K01201; EC 3.2.1.45]
113503017: glucosylceramidase-like [K01201; EC 3.2.1.45]
113503018: glucosylceramidase-like [K01201; EC 3.2.1.45]
113508518: glucosylceramidase-like [K01201; EC 3.2.1.45]
113497787: non-lysosomal glucosylceramidase [K17108; EC 3.2.1.45]

## Related pathways
N-Glycan biosynthesis; Glycosphingolipid biosynthesis - ganglio series
